Teichoic acid biosynthesis - Arsenophonus endosymbiont of Aphis craccivora
KEGG pathway aed00552
Organism: Arsenophonus endosymbiont of Aphis craccivora (Prokaryotes > Bacteria > Enterobacteria > Arsenophonus)
The steps and any description are KEGG's general ones. This genome's genes are matched to them by orthology.
Class: Metabolism > Glycan biosynthesis and metabolism

Teichoic acids (TAs) are a class of cell surface glycopolymers found in the cell wall of Gram-positive bacteria. They are anionic polymers consisting of glycerol phosphate (GroP) or ribitol phosphate (RboP) repeat units linked by phosphodiester bonds. There are two types of teichoic acids: wall teichoic acid (WTA), which is attached to peptidoglycan by a disaccharide linkage unit, and lipoteichoic acid (LTA), which is attached to the plasma membrane by the Glc-DAG anchor. The repat units of both WTA and LTA may further be modified by glycosyl residues and/or D-alanine esters, generating structural variations.

Reactions
- di-trans,poly-cis-Undecaprenyl diphosphate => di-trans,poly-cis-Undecaprenyl phosphate. di-trans,poly-cis-Undecaprenyl diphosphate + H2O <=> di-trans,poly-cis-Undecaprenyl phosphate + Orthophosphate (R05627, EC 3.6.1.27). Catalysed by undecaprenyl-diphosphatase: ybjG (E3U36_07220).
- UDP-N-acetyl-D-glucosamine + di-trans,poly-cis-Undecaprenyl phosphate => N-Acetyl-alpha-D-glucosaminyl-diphospho-ditrans,octacis-undecaprenol. UDP-N-acetyl-D-glucosamine + di-trans,poly-cis-Undecaprenyl phosphate <=> N-Acetyl-alpha-D-glucosaminyl-diphospho-ditrans,octacis-undecaprenol + UMP (R12859, EC 2.7.8.33). Catalysed by UDP-GlcNAc:undecaprenyl-phosphate/decaprenyl-phosphate GlcNAc-1-phosphate transferase: wecA (E3U36_04145).
